Organism: Hordeum vulgare
Source: MapMan bin assignment (PLAZA 5.0)

Genes assigned to this bin (1):
- Horvu_MOREX_1H01G389900

MapMan bin: Solute transport > primary active transport > P-type ATPase superfamily > P5 family > P5-type cation-transporting ATPase (MIA)
Identifier: 24.1.2.5.1
Parent bin: Solute transport > primary active transport > P-type ATPase superfamily > P5 family
